Pathway: Carbon fixation pathways in prokaryotes - Bordetella pseudohinzii
KEGG pathway bpdz00720
Organism: Bordetella pseudohinzii (Prokaryotes > Bacteria > Betaproteobacteria > Bordetella)
Derived from the reference map by orthology, which does not show that the pathway is active here.
Class: Metabolism > Energy metabolism

Phosphate acetyltransferase-acetate kinase pathway, acetyl-CoA => acetate (module M00579, complete in this genome)
Step 1: Acetyl-CoA <=> Acetyl phosphate. Acetyl-CoA + Orthophosphate <=> CoA + Acetyl phosphate (R00230, EC 2.3.1.8). Catalysed by phosphate acetyltransferase: BBN53_14330.
Step 2: Acetyl phosphate <=> Acetate. ATP + Acetate <=> ADP + Acetyl phosphate (R00315, EC 2.7.2.1). Catalysed by acetate kinase: BBN53_14335.

Reductive citrate cycle (Arnon-Buchanan cycle) (module M00173, partly present)
Step 1: Acetyl-CoA => Pyruvate. Reaction R01196 or R10866. No gene is listed for this step.
Step 2: Pyruvate => Phosphoenolpyruvate. ATP + Pyruvate + H2O <=> AMP + Phosphoenolpyruvate + Orthophosphate (R00199, EC 2.7.9.2). Catalysed by pyruvate, water dikinase: BBN53_09120.
Step 3: Phosphoenolpyruvate => Oxaloacetate. Orthophosphate + Oxaloacetate <=> H2O + Phosphoenolpyruvate + CO2 (R00345, EC 4.1.1.31). Catalysed by phosphoenolpyruvate carboxylase: BBN53_19060.
Step 4: Oxaloacetate => (S)-Malate. (S)-Malate + NAD+ <=> Oxaloacetate + NADH + H+ (R00342, EC 1.1.1.37). Catalysed by malate dehydrogenase: BBN53_06255.
Step 5: (S)-Malate <=> Fumarate. (S)-Malate <=> Fumarate + H2O (R01082, EC 4.2.1.2). Catalysed by fumarate hydratase, class I: BBN53_03940; fumarate hydratase subunit alpha: BBN53_13210; fumarate hydratase subunit beta: BBN53_13215; fumarate hydratase, class II: BBN53_04015.
Step 6: Fumarate <=> Succinate. Quinone + Succinate <=> Hydroquinone + Fumarate (R02164, EC 1.3.5.1). Catalysed by succinate dehydrogenase flavoprotein subunit: BBN53_06275; succinate dehydrogenase iron-sulfur subunit: BBN53_06280; succinate dehydrogenase cytochrome b subunit: BBN53_06265; succinate dehydrogenase membrane anchor subunit: BBN53_06270.
Step 7: Succinate => Succinyl-CoA. ATP + Succinate + CoA <=> ADP + Orthophosphate + Succinyl-CoA (R00405, EC 6.2.1.5). Catalysed by succinyl-CoA synthetase alpha subunit: BBN53_13015; succinyl-CoA synthetase beta subunit: BBN53_13020.
Step 8: Succinyl-CoA => 2-Oxoglutarate. Reaction R01197. No gene is listed for this step.
Step 9: 2-Oxoglutarate => Isocitrate. Isocitrate + NADP+ <=> 2-Oxoglutarate + CO2 + NADPH + H+ (R00267, EC 1.1.1.42). Catalysed by isocitrate dehydrogenase: BBN53_16665, BBN53_10190.
Step 10: Isocitrate => cis-Aconitate. Isocitrate <=> cis-Aconitate + H2O (R01900, EC 4.2.1.3). Catalysed by aconitate hydratase: BBN53_04830, BBN53_16850, BBN53_13180; aconitate hydratase 2 / 2-methylisocitrate dehydratase: BBN53_04845.
Step 11: cis-Aconitate => Citrate. Citrate <=> cis-Aconitate + H2O (R01325, EC 4.2.1.3). Catalysed by aconitate hydratase: BBN53_04830, BBN53_16850, BBN53_13180; aconitate hydratase 2 / 2-methylisocitrate dehydratase: BBN53_04845.
Step 12: Citrate => (3S)-Citryl-CoA. Reaction R01322. No gene is listed for this step.
Step 13: (3S)-Citryl-CoA => Oxaloacetate + Acetyl-CoA. Reaction R00354. No gene is listed for this step.

Further reactions
- Acetyl-CoA => Malonyl-CoA. ATP + Acetyl-CoA + HCO3- <=> ADP + Orthophosphate + Malonyl-CoA (R00742, EC 6.4.1.2). Catalysed by acetyl-CoA carboxylase, biotin carboxylase subunit: BBN53_02520, BBN53_09480; acetyl-CoA carboxylase carboxyl transferase subunit alpha: BBN53_15610; acetyl-CoA carboxylase carboxyl transferase subunit beta: BBN53_05875; acetyl-CoA carboxylase biotin carboxyl carrier protein: BBN53_02515, BBN53_09485.
- Acetoacetyl-CoA => Acetyl-CoA. 2 Acetyl-CoA <=> CoA + Acetoacetyl-CoA (R00238, EC 2.3.1.9). Catalysed by acetyl-CoA C-acetyltransferase: BBN53_00340, BBN53_05065, BBN53_10120, BBN53_15475.
- 10-Formyltetrahydrofolate => 5,10-Methenyltetrahydrofolate. 5,10-Methenyltetrahydrofolate + H2O <=> 10-Formyltetrahydrofolate + H+ (R01655, EC 3.5.4.9). Catalysed by methylenetetrahydrofolate dehydrogenase (NADP+) / methenyltetrahydrofolate cyclohydrolase: BBN53_08640.
- 5,10-Methenyltetrahydrofolate => 5,10-Methylenetetrahydrofolate. 5,10-Methylenetetrahydrofolate + NADP+ <=> 5,10-Methenyltetrahydrofolate + NADPH (R01220, EC 1.5.1.5). Catalysed by methylenetetrahydrofolate dehydrogenase (NADP+) / methenyltetrahydrofolate cyclohydrolase: BBN53_08640.
- 5,10-Methylenetetrahydrofolate => 5-Methyltetrahydrofolate. 5-Methyltetrahydrofolate + NAD+ <=> 5,10-Methylenetetrahydrofolate + NADH + H+ (R07168, EC 1.5.1.54). Catalysed by methylenetetrahydrofolate reductase (NADH): BBN53_19750.
- Acetate => Acetyl-CoA. ATP + Acetate + CoA <=> AMP + Diphosphate + Acetyl-CoA (R00235, EC 6.2.1.1). Catalysed by acetyl-CoA synthetase: BBN53_09585, BBN53_06085, BBN53_06210.

Modules complete in this genome
- Phosphate acetyltransferase-acetate kinase pathway, acetyl-CoA => acetate (M00579)
